Organism: Drosophila melanogaster

Inferred computationally, by protein orthology, from the curated human pathway; names of forms and residue numbers follow that pathway's proteins.

Steps in order:

Step 1: Active IKK Complex phosphorylates NF-kappa-B inhibitor
Equation: 4 ATP + NFkB inhibitor:NFkB complex -> phospho-cact {O-phospho-L-serine at 32, O-phospho-L-serine at 36} + 4 ADP + NFKB1(1-433), NFKB2(1-454):RELA
Compartment: cytosol
Enzyme or catalyst: IKBKG:p-S176,S180-CHUK:p-S177,S181-IKBKB, protein serine/threonine kinase activity (active unit: p-S177,S181-IKBKB (IKKbeta)) (EC 2.7.11.-)
Negative regulators: NKIRAS
Where:
  NFkB inhibitor:NFkB complex = complex of cact, NFKB1(1-433), NFKB2(1-454):RELA
  NFKB1(1-433), NFKB2(1-454):RELA = complex of Homologues of RELA, Rel(1-433)
  Homologues of RELA = any of dl(1-551), Dif(1-551)
  IKBKG:p-S176,S180-CHUK:p-S177,S181-IKBKB = complex of p-S176,S180-CHUK (IKKbeta), p-S177,S181-IKBKB (IKKbeta), IKBKG (key)
  p-S176,S180-CHUK (IKKbeta): with O-phospho-L-serine at 176, O-phospho-L-serine at 180
  p-S177,S181-IKBKB (IKKbeta): with O-phospho-L-serine at 177, O-phospho-L-serine at 181
  NKIRAS = any of NKIRAS1 (kappaB-Ras), NKIRAS2 (kappaB-Ras)
PMID: 19666475, 10723127, 27701768, 12221085, 17047224
Follows, from another pathway: NF-kappa-B inhibitor binds NF-kappa-B complex
Followed by: step 2
Leads on, in another pathway, to: NF-kappa-B complex is transported from cytosol to nucleus

Step 2: NFkB complex translocates from the cytosol to the nucleus
Equation: NFKB1(1-433), NFKB2(1-454):RELA [cytosol] -> NFKB1(1-433), NFKB2(1-454):RELA [nucleoplasm]
Activated by: DHX9:CpG:MyD88 [cytosol]
Where:
  DHX9:CpG:MyD88 = complex of MYD88, DHX9:CpG
  DHX9:CpG = complex of DHX9 (mle), Unmethylated CpG DNA
PMID: 16056267, 20696886, 15145317, 19590578

Genes (9): Dif, IKKbeta, Myd88, Rel, cact, dl, kappaB-Ras, key, mle

Name of the pathway: RIP-mediated NFkB activation via ZBP1
Reactome R-DME-1810476

Part of: ZBP1(DAI) mediated induction of type I IFNs

PMID: 18941233, 19590578